Organism: Saccharicrinis carchari. Proteins placed by automatic annotation (unreviewed entries).

Sub-pathway: L-leucine from 3-methyl-2-oxobutanoate
Step 1 of 4: 2-isopropylmalate synthase (EC 2.3.3.13). Genes: leuA (SAMN06265379_10296, A0A521BV47)
  3-methyl-2-oxobutanoate + acetyl-CoA + H2O = (2S)-2-isopropylmalate + CoA + H(+) [RHEA:21524]
Step 2 of 4: 3-isopropylmalate dehydratase (EC 4.2.1.33). Genes: leuC (SAMN06265379_10295, A0A521BUV6), leuD (SAMN06265379_10294, A0A521BWH1)
  (2R,3S)-3-isopropylmalate = (2S)-2-isopropylmalate [RHEA:32287]
Step 3 of 4: 3-isopropylmalate dehydrogenase (EC 1.1.1.85). Genes: leuB (SAMN06265379_10292, A0A521BUP8)
  (2R,3S)-3-isopropylmalate + NAD(+) = 4-methyl-2-oxopentanoate + CO2 + NADH [RHEA:32271]
Step 4 of 4: branched-chain-amino-acid transaminase (EC 2.6.1.42). Genes: SAMN06265379_103326 (A0A521CN10)
  L-leucine + 2-oxoglutarate = 4-methyl-2-oxopentanoate + L-glutamate [RHEA:18321]
  L-valine + 2-oxoglutarate = 3-methyl-2-oxobutanoate + L-glutamate [RHEA:24813]
  L-isoleucine + 2-oxoglutarate = (S)-3-methyl-2-oxopentanoate + L-glutamate [RHEA:24801]

Pathway: L-leucine biosynthesis (amino-acid biosynthesis) in Saccharicrinis carchari.
